Organism: Marinoscillum furvescens DSM 4134. Proteins placed by automatic annotation (unreviewed entries).

Sub-pathway: FAD from FMN
Step 1 of 1: FAD synthase (EC 2.7.7.2); riboflavin kinase (EC 2.7.1.26). Genes: C7460_104299 (A0A3D9L5S9)
  FMN + ATP + H(+) = FAD + diphosphate [RHEA:17237]
  riboflavin + ATP = FMN + ADP + H(+) [RHEA:14357]

Pathway: FAD biosynthesis (cofactor biosynthesis) in Marinoscillum furvescens DSM 4134.
